Lipoprotein biosynthesis (N-acyl transfer) in Novipirellula artificiosorum

Class: Protein modification. Proteins placed by automatic annotation (unreviewed entries).

Member: apolipoprotein N-acyltransferase (EC 2.3.1.269). Genes: lnt (Poly41_44980, A0A5C6DF27)
  N-terminal S-1,2-diacyl-sn-glyceryl-L-cysteinyl-[lipoprotein] + a glycerophospholipid = N-acyl-S-1,2-diacyl-sn-glyceryl-L-cysteinyl-[lipoprotein] + a 2-acyl-sn-glycero-3-phospholipid + H(+) [RHEA:48228]
